EMBL GEMs Nitrospina gracilis 3 211: Threonine and Lysine Metabolism
Organism: Nitrospina gracilis 3 211
12 reactions and 10 genes.
The model file names no subsystems; reactions are grouped by the subsystem or pathway that their identifiers have in BiGG, VMH, KEGG or MetaCyc, so a group may be only a fragment of its pathway.

1. Aspartate kinase (ASPK), EC 2.7.2.4
   L-Aspartate + ATP <-> 4-Phospho-L-aspartate + ADP  (cytosol)
   Genes: WP_005006128.1

2. Aspartate-semialdehyde dehydrogenase (ASAD), EC 1.2.1.11
   L-Aspartate 4-semialdehyde + NADP+ + Phosphate <-> 4-Phospho-L-aspartate + H+ + NADPH  (cytosol)
   Genes: WP_005010671.1

3. L-allo-threonine dehydrogenase (ATHRDHr), EC 1.1.1.381
   L-Allo-threonine + NADP+ <-> L-2-Amino-3-oxobutanoate + H+ + NADPH  (cytosol)

4. Homoserine dehydrogenase (NADPH) (HSDy), EC 1.1.1.3
   L-Homoserine + NADP+ <-> L-Aspartate 4-semialdehyde + H+ + NADPH  (cytosol)
   Genes: WP_005010094.1

5. Dihydrodipicolinate synthase (DHDPS)
   L-Aspartate 4-semialdehyde + Pyruvate -> 2,3-Dihydrodipicolinate + H+ + 2 H2O  (cytosol)
   Genes: WP_005008016.1

6. Homoserine kinase (HSK), EC 2.7.1.39
   ATP + L-Homoserine -> ADP + H+ + O-Phospho-L-homoserine  (cytosol)

7. Threonine synthase (THRS), EC 4.2.3.1
   H2O + O-Phospho-L-homoserine -> Phosphate + L-Threonine  (cytosol)
   Genes: WP_005009442.1

8. Succinyl-diaminopimelate desuccinylase (SDPDS), EC 3.5.1.18
   H2O + N-Succinyl-LL-2,6-diaminoheptanedioate -> LL-2,6-Diaminoheptanedioate + Succinate  (cytosol)

9. Diaminopimelate epimerase (DAPE), EC 5.1.1.7
   LL-2,6-Diaminoheptanedioate <-> Meso-2,6-Diaminoheptanedioate  (cytosol)
   Genes: WP_005008013.1

10. Diaminopimelate decarboxylase (DAPDC), EC 4.1.1.20
   Meso-2,6-Diaminoheptanedioate + H+ -> CO2 + L-Lysine  (cytosol)
   Genes: WP_005008499.1 or WP_005009370.1

11. Succinyldiaminopimelate transaminase (SDPTA), EC 2.6.1.17
   2-Oxoglutarate + N-Succinyl-LL-2,6-diaminoheptanedioate <-> L-Glutamate + N-Succinyl-2-L-amino-6-oxoheptanedioate  (cytosol)
   Genes: WP_005009788.1

12. Tetrahydrodipicolinate succinylase (THDPS), EC 2.3.1.117
   H2O + Succinyl-CoA + 2,3,4,5-Tetrahydrodipicolinate -> CoA + N-Succinyl-2-L-amino-6-oxoheptanedioate  (cytosol)
   Genes: WP_005006619.1